Organism: Rattus norvegicus (translated from human by orthology)

Regulation collected from pathway and interaction resources:
- Vwf acts on [this gene product] [CellTalkDB; PMID 30124466]
- A0A0G2JSI8 regulates transcription of [this gene product] [HTRIdb; PMID 20610535]
- A0A8I5ZMQ8 represses transcription of [this gene product] [ORegAnno, PAZAR, DoRothEA confidence A; PMID 22951020]

Target: Stab2
Identifier: A0A8I6GJ29